A KEGG organism pathway
Organism: Lysobacter firmicutimachus (Prokaryotes > Bacteria > other Gammaproteobacteria > Lysobacter)
Projected from a reference pathway through KEGG orthologs, so not all of it need apply to this organism.
Only part of this genome's gene assignments is listed here.

## Reaction sequence 1
Step 1: L-Proline => (S)-1-Pyrroline-5-carboxylate. L-Proline + Quinone <=> (S)-1-Pyrroline-5-carboxylate + Hydroquinone (R01253, EC 1.5.5.2). Catalysed by RHH-type transcriptional regulator, proline utilization regulon repressor / proline dehydrogenase / delta 1-pyrroline-5-carboxylate dehydrogenase: putA (ABU614_04170).
Step 2: (S)-1-Pyrroline-5-carboxylate <=> L-Glutamate 5-semialdehyde. L-Glutamate 5-semialdehyde <=> (S)-1-Pyrroline-5-carboxylate + H2O (R03314). Non-enzymatic.
Step 3: L-Glutamate 5-semialdehyde => L-Glutamate. L-Glutamate 5-semialdehyde + NADP+ + H2O <=> L-Glutamate + NADPH + H+ (R13148, EC 1.2.1.88). Catalysed by RHH-type transcriptional regulator, proline utilization regulon repressor / proline dehydrogenase / delta 1-pyrroline-5-carboxylate dehydrogenase: putA.

## Further reactions
  S-Adenosyl-L-methionine => S-Adenosylmethioninamine. S-Adenosyl-L-methionine + H+ <=> S-Adenosylmethioninamine + CO2 (R00178, EC 4.1.1.50). Catalysed by S-adenosylmethionine decarboxylase: speD (ABU614_11100).
  L-Glutamate => L-Glutamyl 5-phosphate. ATP + L-Glutamate <=> ADP + L-Glutamyl 5-phosphate (R00239, EC 2.7.2.11). Catalysed by glutamate 5-kinase: proB (ABU614_15010).
  L-Arginine => L-Ornithine. L-Arginine + H2O <=> L-Ornithine + Urea (R00551, EC 3.5.3.1). Catalysed by arginase: rocF (ABU614_10870), rocF (ABU614_20605).
  L-Glutamate 5-semialdehyde => L-Glutamate. L-Glutamate 5-semialdehyde + NAD+ + H2O <=> L-Glutamate + NADH + H+ (R00245, EC 1.2.1.88). Catalysed by RHH-type transcriptional regulator, proline utilization regulon repressor / proline dehydrogenase / delta 1-pyrroline-5-carboxylate dehydrogenase: putA.
  (S)-1-Pyrroline-5-carboxylate => L-Glutamate. (S)-1-Pyrroline-5-carboxylate + NAD+ + 2 H2O <=> L-Glutamate + NADH + H+ (R00707, EC 1.2.1.88). Catalysed by RHH-type transcriptional regulator, proline utilization regulon repressor / proline dehydrogenase / delta 1-pyrroline-5-carboxylate dehydrogenase: putA.
  L-4-Hydroxyglutamate semialdehyde => L-erythro-4-Hydroxyglutamate. L-erythro-4-Hydroxyglutamate + NADH + H+ <=> L-4-Hydroxyglutamate semialdehyde + NAD+ + H2O (R05051, EC 1.2.1.88). Catalysed by RHH-type transcriptional regulator, proline utilization regulon repressor / proline dehydrogenase / delta 1-pyrroline-5-carboxylate dehydrogenase: putA.
  L-1-Pyrroline-3-hydroxy-5-carboxylate => L-erythro-4-Hydroxyglutamate. L-1-Pyrroline-3-hydroxy-5-carboxylate + NAD+ + 2 H2O <=> L-erythro-4-Hydroxyglutamate + NADH + H+ (R04444, EC 1.2.1.88). Catalysed by RHH-type transcriptional regulator, proline utilization regulon repressor / proline dehydrogenase / delta 1-pyrroline-5-carboxylate dehydrogenase: putA.
  L-1-Pyrroline-3-hydroxy-5-carboxylate => L-erythro-4-Hydroxyglutamate. L-1-Pyrroline-3-hydroxy-5-carboxylate + NADP+ + 2 H2O <=> L-erythro-4-Hydroxyglutamate + NADPH + H+ (R04445, EC 1.2.1.88). Catalysed by RHH-type transcriptional regulator, proline utilization regulon repressor / proline dehydrogenase / delta 1-pyrroline-5-carboxylate dehydrogenase: putA.

This pathway is Arginine and proline metabolism - Lysobacter firmicutimachus.
KEGG pathway lfh00330
Class: Metabolism > Amino acid metabolism

## Modules complete in this genome
  Proline degradation, proline => glutamate (M00970)
